Cysteine Metabolism in Novosphingobium acidiphilum DSM 19966
Subsystem of EMBL GEMs Novosphingobium acidiphilum DSM 19966, a genome-scale metabolic model of Novosphingobium acidiphilum DSM 19966. It holds 13 reactions and 24 genes.
The model file names no subsystems; reactions are grouped by the subsystem or pathway that their identifiers have in BiGG, VMH, KEGG or MetaCyc, so a group may be only a fragment of its pathway.

- Cys-Gly + H2O -> L-Cysteine + Glycine in the cytosol. Alanyl aminopeptidase (cys-gly) (EC 3.4.13.18), encoded by WP_028639260.1 or WP_028640411.1 or WP_028641052.1 or WP_028641846.1 or WP_036520796.1.
- O-Acetyl-L-serine + Reduced thioredoxin + Thiosulfate <-> Acetate + L-Cysteine + H+ + Sulfite + Oxidized thioredoxin in the cytosol. Cysteine synthase  Thiosulfate (EC 2.5.1.47, 2.5.1.49, 4.2.99.8), encoded by WP_028641516.1.
- L-Cysteine + H2O -> Hydrogen sulfide + Ammonium + Pyruvate in the cytosol. Cysteine Desulfhydrase (EC 4.4.1.8), encoded by WP_028639564.1 or WP_028641679.1.
- O-Acetyl-L-serine + Hydrogen sulfide -> Acetate + L-Cysteine + H+ in the cytosol. Cysteine synthase (EC 2.5.1.65), encoded by WP_028640686.1 or WP_028641516.1 or WP_028641650.1.
- L-Cysteine -> L-Alanine + Sulfur in the cytosol. Cysteine desulfurase, encoded by WP_028640411.1.
- O-Acetyl-L-serine + Hydrogen sulfide -> Acetate + L-Cysteine in the cytosol. Cysteine synthase (EC 2.5.1.47, 2.5.1.65), encoded by WP_028641516.1.
- ATP + GTP + H2O + Sulfate -> Adenosine 5'-phosphosulfate + GDP + Phosphate + Diphosphate in the cytosol. Sulfate adenyltransferase (EC 2.7.7.4), encoded by WP_028639305.1 or (WP_028640803.1 and WP_028640804.1) or (WP_028640804.1 and WP_028642084.1).
- Adenosine 5'-phosphosulfate + ATP -> ADP + H+ + 3'-Phosphoadenylyl sulfate in the cytosol. Adenylyl-sulfate kinase (EC 2.7.1.25), encoded by WP_028639343.1.
- 3'-Phosphoadenylyl sulfate + Reduced thioredoxin -> 2 H+ + Adenosine 3',5'-bisphosphate + Sulfite + Oxidized thioredoxin in the cytosol. Phosphoadenylyl-sulfate reductase (thioredoxin) (EC 1.8.4.8), encoded by WP_028640270.1 or WP_028641674.1 or WP_051280512.1.
- H2O + Adenosine 3',5'-bisphosphate -> AMP + Phosphate in the cytosol. 3',5'-bisphosphate nucleotidase (EC 3.1.3.7), encoded by WP_028641221.1 or WP_036520884.1.
- Glutaredoxin (reduced) + 3'-Phosphoadenylyl sulfate -> Glutaredoxin (oxidized) + 2 H+ + Adenosine 3',5'-bisphosphate + Sulfite in the cytosol. Phosphoadenylyl-sulfate reductase (glutaredoxin) (EC 1.8.4.8), encoded by WP_028639338.1 or WP_084601083.1.
- Acetyl-CoA + L-Serine <-> O-Acetyl-L-serine + CoA in the cytosol. Serine O-acetyltransferase (EC 2.3.1.30), encoded by WP_051280317.1.
- O-Acetyl-L-serine + Thiosulfate -> Acetate + S-Sulfo-L-cysteine in the cytosol. O-acetyl-L-serine sulfhydrylase (EC 2.5.1.47), encoded by WP_028641432.1 or WP_028641516.1.

Genes: WP_028639343.1, WP_028641516.1, WP_028639260.1, WP_028640411.1, WP_028641052.1, WP_028641846.1, WP_036520796.1, WP_028641221.1, WP_036520884.1, WP_028639564.1, WP_028641679.1, WP_028640686.1, WP_028641650.1, WP_028640270.1, WP_028641674.1, WP_051280512.1, WP_028639338.1, WP_084601083.1, WP_028639305.1, WP_028640803.1, WP_028640804.1, WP_028642084.1, WP_051280317.1, WP_028641432.1